A KEGG organism pathway
Organism: Acidaminococcus intestini (Prokaryotes > Bacteria > other Bacillota > Acidaminococcus)
Derived from the reference map by orthology, which does not show that the pathway is active here.

## Reaction sequence 1
(1) L-Aspartate => 4-Phospho-L-aspartate. ATP + L-Aspartate <=> ADP + 4-Phospho-L-aspartate (R00480, EC 2.7.2.4). Catalysed by aspartate kinase: lysC (Acin_1130).
(2) 4-Phospho-L-aspartate => L-Aspartate 4-semialdehyde. L-Aspartate 4-semialdehyde + Orthophosphate + NADP+ <=> 4-Phospho-L-aspartate + NADPH + H+ (R02291, EC 1.2.1.11). Catalysed by aspartate-semialdehyde dehydrogenase: asd (Acin_1129).
(3) L-Aspartate 4-semialdehyde => (2S,4S)-4-Hydroxy-2,3,4,5-tetrahydrodipicolinate. L-Aspartate 4-semialdehyde + Pyruvate <=> (2S,4S)-4-Hydroxy-2,3,4,5-tetrahydrodipicolinate + H2O (R10147, EC 4.3.3.7). Catalysed by 4-hydroxy-tetrahydrodipicolinate synthase: dapA (Acin_1131), dapA (Acin_2286).
(4) (2S,4S)-4-Hydroxy-2,3,4,5-tetrahydrodipicolinate => 2,3,4,5-Tetrahydrodipicolinate. 2,3,4,5-Tetrahydrodipicolinate + NAD+ + H2O <=> (2S,4S)-4-Hydroxy-2,3,4,5-tetrahydrodipicolinate + NADH + H+ (R04198, EC 1.17.1.8). Catalysed by 4-hydroxy-tetrahydrodipicolinate reductase: dapB (Acin_1128). Alternatively: 2,3,4,5-Tetrahydrodipicolinate + NADP+ + H2O <=> (2S,4S)-4-Hydroxy-2,3,4,5-tetrahydrodipicolinate + NADPH + H+ (R04199, EC 1.17.1.8). Catalysed by 4-hydroxy-tetrahydrodipicolinate reductase: dapB.
(5) 2,3,4,5-Tetrahydrodipicolinate <=> LL-2,6-Diaminoheptanedioate. LL-2,6-Diaminoheptanedioate + 2-Oxoglutarate <=> 2,3,4,5-Tetrahydrodipicolinate + L-Glutamate + H2O (R07613, EC 2.6.1.83). Catalysed by LL-diaminopimelate aminotransferase: Acin_0020.
(6) LL-2,6-Diaminoheptanedioate <=> meso-2,6-Diaminoheptanedioate (R02735, EC 5.1.1.7). Catalysed by diaminopimelate epimerase: dapF (Acin_0019).
(7) meso-2,6-Diaminoheptanedioate => L-Lysine. meso-2,6-Diaminoheptanedioate <=> L-Lysine + CO2 (R00451, EC 4.1.1.20). Catalysed by diaminopimelate decarboxylase: lysA (Acin_1674).

## Reaction sequence 2 (genes listed for only part of it)
(1) L-Aspartate => 4-Phospho-L-aspartate. Reaction R00480 (lysC), as in step 1 of reaction sequence 1.
(2) 4-Phospho-L-aspartate => L-Aspartate 4-semialdehyde. Reaction R02291 (asd), as in step 2 of reaction sequence 1.
(3) L-Aspartate 4-semialdehyde => (2S,4S)-4-Hydroxy-2,3,4,5-tetrahydrodipicolinate. Reaction R10147 (dapA), as in step 3 of reaction sequence 1.
(4) (2S,4S)-4-Hydroxy-2,3,4,5-tetrahydrodipicolinate => 2,3,4,5-Tetrahydrodipicolinate. Reaction R04198 (dapB), as in step 4 of reaction sequence 1. Alternatively: Reaction R04199 (dapB), as in step 4 of reaction sequence 1.
(5) 2,3,4,5-Tetrahydrodipicolinate => N-Succinyl-2-L-amino-6-oxoheptanedioate. Reaction R04365. No gene is listed for this step.
(6) N-Succinyl-2-L-amino-6-oxoheptanedioate <=> N-Succinyl-LL-2,6-diaminoheptanedioate. N-Succinyl-LL-2,6-diaminoheptanedioate + 2-Oxoglutarate <=> N-Succinyl-2-L-amino-6-oxoheptanedioate + L-Glutamate (R04475, EC 2.6.1.17). Catalysed by acetylornithine/N-succinyldiaminopimelate aminotransferase: argD (Acin_2077).
(7) N-Succinyl-LL-2,6-diaminoheptanedioate => LL-2,6-Diaminoheptanedioate. N-Succinyl-LL-2,6-diaminoheptanedioate + H2O <=> Succinate + LL-2,6-Diaminoheptanedioate (R02734, EC 3.5.1.18). Catalysed by succinyl-diaminopimelate desuccinylase: dapE (Acin_0145), Acin_2253.
(8) LL-2,6-Diaminoheptanedioate <=> meso-2,6-Diaminoheptanedioate. Reaction R02735 (dapF), as in step 6 of reaction sequence 1.
(9) meso-2,6-Diaminoheptanedioate => L-Lysine. Reaction R00451 (lysA), as in step 7 of reaction sequence 1.

## Further reactions
- 2-Oxoadipate <=> L-2-Aminoadipate. L-2-Aminoadipate + 2-Oxoglutarate <=> 2-Oxoadipate + L-Glutamate (R01939, EC 2.6.1.39). Catalysed by 2-aminoadipate transaminase: Acin_2092.
- L-2-Amino-6-oxoheptanedioate <=> meso-2,6-Diaminoheptanedioate. meso-2,6-Diaminoheptanedioate + NADP+ + H2O <=> L-2-Amino-6-oxoheptanedioate + Ammonia + NADPH + H+ (R02755, EC 1.4.1.16). Catalysed by diaminopimelate dehydrogenase: Acin_0942.
- meso-2,6-Diaminoheptanedioate => UDP-N-acetylmuramoyl-L-alanyl-gamma-D-glutamyl-meso-2,6-diaminopimelate. ATP + UDP-N-acetylmuramoyl-L-alanyl-D-glutamate + meso-2,6-Diaminoheptanedioate <=> ADP + Orthophosphate + UDP-N-acetylmuramoyl-L-alanyl-gamma-D-glutamyl-meso-2,6-diaminopimelate (R02788, EC 6.3.2.13). Catalysed by UDP-N-acetylmuramoyl-L-alanyl-D-glutamate--2,6-diaminopimelate ligase: murE (Acin_1531).
- UDP-N-acetylmuramoyl-L-alanyl-gamma-D-glutamyl-meso-2,6-diaminopimelate => UDP-N-acetylmuramoyl-L-alanyl-D-glutamyl-6-carboxy-L-lysyl-D-alanyl-D-alanine. ATP + UDP-N-acetylmuramoyl-L-alanyl-gamma-D-glutamyl-meso-2,6-diaminopimelate + D-Alanyl-D-alanine <=> ADP + Orthophosphate + UDP-N-acetylmuramoyl-L-alanyl-D-glutamyl-6-carboxy-L-lysyl-D-alanyl-D-alanine (R04617, EC 6.3.2.10). Catalysed by UDP-N-acetylmuramoyl-tripeptide--D-alanyl-D-alanine ligase: murF (Acin_1530).
- L-Homoserine <=> L-Aspartate 4-semialdehyde. L-Homoserine + NAD+ <=> L-Aspartate 4-semialdehyde + NADH + H+ (R01773, EC 1.1.1.3). Catalysed by homoserine dehydrogenase: Acin_1162.
- L-Homoserine <=> L-Aspartate 4-semialdehyde. L-Homoserine + NADP+ <=> L-Aspartate 4-semialdehyde + NADPH + H+ (R01775, EC 1.1.1.3). Catalysed by homoserine dehydrogenase: Acin_1162.

This pathway is Lysine biosynthesis - Acidaminococcus intestini.
KEGG pathway ain00300
Class: Metabolism > Amino acid metabolism

## Modules complete in this genome
- Lysine biosynthesis, DAP dehydrogenase pathway, aspartate => lysine (M00526)
- Lysine biosynthesis, DAP aminotransferase pathway, aspartate => lysine (M00527)
